NAD(+) biosynthesis in Aequorivita aquimaris

Class: Cofactor biosynthesis. Proteins placed by automatic annotation (unreviewed entries).

Sub-pathway: iminoaspartate from L-aspartate (oxidase route)
Step 1 of 1: L-aspartate oxidase (EC 1.4.3.16). Genes: LS48_01540 (A0A137RLW3)
  L-aspartate + O2 = iminosuccinate + H2O2 [RHEA:25876]

Sub-pathway: quinolinate from L-kynurenine
Step 1 of 3: kynurenine 3-monooxygenase (EC 1.14.13.9). Genes: kmo (LS48_09635, A0A137RH32)
  L-kynurenine + NADPH + O2 + H(+) = 3-hydroxy-L-kynurenine + NADP(+) + H2O [RHEA:20545]
Step 2 of 3: kynureninase (EC 3.7.1.3). Genes: kynU (LS48_09630, A0A137RH41)
  3-hydroxy-L-kynurenine + H2O = 3-hydroxyanthranilate + L-alanine + H(+) [RHEA:25143]
  L-kynurenine + H2O = anthranilate + L-alanine + H(+) [RHEA:16813]
Step 3 of 3: 3-hydroxyanthranilate 3,4-dioxygenase (EC 1.13.11.6). Genes: nbaC (LS48_04870, A0A137RKK7)
  3-hydroxyanthranilate + O2 = (2Z,4Z)-2-amino-3-carboxymuconate 6-semialdehyde [RHEA:17953]

Sub-pathway: quinolinate from iminoaspartate
Step 1 of 1: quinolinate synthase (EC 2.5.1.72). Genes: nadA (LS48_01545, A0A137RLV7)
  iminosuccinate + dihydroxyacetone phosphate = quinolinate + phosphate + 2 H2O + H(+) [RHEA:25888]

Sub-pathway: nicotinate D-ribonucleotide from quinolinate
Step 1 of 1: nicotinate-nucleotide diphosphorylase (carboxylating) (EC 2.4.2.19). Genes: LS48_05655 (A0A137RIF7)
  nicotinate beta-D-ribonucleotide + CO2 + diphosphate = quinolinate + 5-phospho-alpha-D-ribose 1-diphosphate + 2 H(+) [RHEA:12733]

Sub-pathway: deamido-NAD(+) from nicotinate D-ribonucleotide
Step 1 of 1: nicotinate-nucleotide adenylyltransferase (EC 2.7.7.18). Genes: nadD (LS48_05140, A0A137RKQ4)
  nicotinate beta-D-ribonucleotide + ATP + H(+) = deamido-NAD(+) + diphosphate [RHEA:22860]

Sub-pathway: NAD(+) from deamido-NAD(+) (ammonia route)
Step 1 of 1: NAD(+) synthase (EC 6.3.1.5). Genes: LS48_10630 (A0A137RGB8)
  deamido-NAD(+) + NH4(+) + ATP = AMP + diphosphate + NAD(+) + H(+) [RHEA:21188]
